vernolate biosynthesis II

Organism: Solanum lycopersicum
Source: TomatoCyc table of 20230103 (computationally predicted pathway/genome database)

Identifier: PWY-7634
Synonyms: vernolic acid biosynthesis II
Pathway class: Vernolate Biosynthesis
Linked pathways: a [glycerolipid]-linoleate -> linoleate biosynthesis I (plants)
Expected taxonomic range: Viridiplantae
Expected taxonomic range: Viridiplantae
References: PMID 8267615, 8489257, 11842164, 9572738

Summary (from the reference record of this pathway):
General Background Vernolate (vernolic acid) is an unusual fatty acid with an 18-carbon chain that contains a cis double bond at position 9 and an epoxy group at positions 12-13. This unusual fatty acid is found in high concentration (from 60 up to 75%) in seed oils of several Asteraceae genera, including Stokesia, Vernonia, and Crepis [PMID 7033990], as well as certain Euphorbiaceae species such as Euphorbia lagascae and Bernardia pulchella. Small amount of vernolate and related epoxy fatty acids are also found in Avena sativa (white oat) [PMID 18707115]. Epoxy fatty acids are valuable products and are widely used as plastisizers. The ability of the epoxy group to crosslink makes vernolate-containing oils useful in adhesives and coating materials such as paint. It can also be used as a precursor of monomeric components of nylon-11 and nylon-12. Several types of enzymes have been reported to catalyze the synthesis of vernolate from linoleate. In Crepis palaestina a fatty acid desaturase-like enzyme is responsible for the epoxidation (see vernolate biosynthesis I) [PMID 9572738]. In the plant Euphorbia lagascae two different enzymes have been described - a peroxygenase that can epoxidize free linoleate to generate vernolate [PMID 8267615, 21784965] (see vernolate biosynthesis III), and a cytochrome P450 enzyme (this pathway). About This Pathway The cytochrome P450 has been reported to act on linoleate bound to phosphatidylcholine [PMID 8489257] as well as on free linoleate [PMID 8267615]. A cDNA encoding the enzyme, CYP726A1, was isolated from Euphorbia lagascae and heterologously expressed in yeast, confirming its proposed activity [PMID 11842164]. Its epoxygenase activity was demonstrated in an in vitro enzyme assay with the labeled substrate sn-1-palmitoyl-sn-2-[1[14C]linoleoyl-phosphatidylcholine. The epoxygenase activity was also demonstrated in an in vivo assay of the transgenic yeast cells when the growth medium was supplied with either linoleate or α-linolenate [PMID 11842164].

Reactions in order:
1. 1-palmitoyl-2-linoleoyl-phosphatidylcholine + a reduced [NADPH-hemoprotein reductase] + dioxygen => 1-palmitoyl-2-vernoloyl-phosphatidylcholine + an oxidized [NADPH-hemoprotein reductase] + H2O (EC 1.14.14.M33; RXN-11671)
   enzyme: linoleate epoxidase, encoded by Solyc02g080330.4, Solyc03g096980.1, Solyc03g096990.4, Solyc04g010320.1, Solyc05g055400.5, Solyc06g074180.3, Solyc11g007540.2

Genes (7): CYP77B11, Solyc03g096980, Solyc03g096990, Solyc04g010320, CYP77A19, Solyc06g074180, CYP77A20
